MapMan bin: Photosynthesis > photophosphorylation > chlororespiration > NADH dehydrogenase-like (NDH) complex > assembly and maintenance > assembly factor (CRR3)
Species: Lotus japonicus
Database: MapMan bin assignment (PLAZA 5.0)
Identifier: 1.1.8.1.6.4
Parent bin: Photosynthesis > photophosphorylation > chlororespiration > NADH dehydrogenase-like (NDH) complex > assembly and maintenance

Genes assigned to this bin (2):
- Lj2g0022739
- Lj5g0022624
